Fructose and mannose metabolism - Geothrix oryzae
KEGG pathway gex00051
Organism: Geothrix oryzae (Prokaryotes > Bacteria > Acidobacteriota > Geothrix)
Genes are placed on KEGG's reference pathway by orthology. The organism may not use every step.
Only part of this genome's gene assignments is listed here.
Class: Metabolism > Carbohydrate metabolism

## GDP-D-Rha biosynthesis, GDP-Man => GDP-D-Rha (module M01018, complete in this genome)
(1) GDP-mannose => GDP-4-dehydro-6-deoxy-D-mannose. GDP-mannose <=> GDP-4-dehydro-6-deoxy-D-mannose + H2O (R00888, EC 4.2.1.47). Catalysed by GDPmannose 4,6-dehydratase: gmd (GETHOR_16790).
(2) GDP-4-dehydro-6-deoxy-D-mannose <=> GDP-6-deoxy-D-mannose. GDP-6-deoxy-D-mannose + NAD+ <=> GDP-4-dehydro-6-deoxy-D-mannose + NADH + H+ (R03397, EC 1.1.1.281). Catalysed by GDP-4-dehydro-6-deoxy-D-mannose reductase: GETHOR_16780. Alternatively: GDP-6-deoxy-D-mannose + NADP+ <=> GDP-4-dehydro-6-deoxy-D-mannose + NADPH + H+ (R03399, EC 1.1.1.281). Catalysed by GDP-4-dehydro-6-deoxy-D-mannose reductase: GETHOR_16780.

## Further reactions
D-Mannose 1-phosphate => GDP-mannose. GTP + D-Mannose 1-phosphate <=> Diphosphate + GDP-mannose (R00885, EC 2.7.7.13). Catalysed by mannose-1-phosphate guanylyltransferase: manC (GETHOR_03760).
GDP-4-dehydro-6-deoxy-D-mannose => GDP-L-fucose. GDP-L-fucose + NADP+ <=> GDP-4-dehydro-6-deoxy-D-mannose + NADPH + H+ (R05692, EC 1.1.1.271). Catalysed by GDP-L-fucose synthase: wcaG (GETHOR_25340).
D-Fructose 6-phosphate => D-Fructose 1,6-bisphosphate. ATP + D-Fructose 6-phosphate <=> ADP + D-Fructose 1,6-bisphosphate (R00756, EC 2.7.1.11). Catalysed by 6-phosphofructokinase 1: pfkA (GETHOR_03750).
D-Fructose 1,6-bisphosphate => D-Fructose 6-phosphate. D-Fructose 1,6-bisphosphate + H2O <=> D-Fructose 6-phosphate + Orthophosphate (R00762, EC 3.1.3.11). Catalysed by fructose-1,6-bisphosphatase II / sedoheptulose-1,7-bisphosphatase: GETHOR_09340.
D-Fructose 1,6-bisphosphate <=> D-Glyceraldehyde 3-phosphate. D-Fructose 1,6-bisphosphate <=> Glycerone phosphate + D-Glyceraldehyde 3-phosphate (R01068, EC 4.1.2.13). Catalysed by fructose-bisphosphate aldolase, class I: GETHOR_13180.
D-Glyceraldehyde 3-phosphate <=> Glycerone phosphate (R01015, EC 5.3.1.1). Catalysed by triosephosphate isomerase (TIM): tpiA (GETHOR_18870).
D-Fructose 1-phosphate <=> Glycerone phosphate + D-Glyceraldehyde (R02568, EC 4.1.2.13). Catalysed by fructose-bisphosphate aldolase, class I: GETHOR_13180.
D-Fructose => D-Fructose 1-phosphate. Protein N(pi)-phospho-L-histidine + D-Fructose <=> Protein histidine + D-Fructose 1-phosphate (R03232, EC 2.7.1.202). Catalysed by fructose PTS system EIIB component: GETHOR_08840.
L-Fuculose 1-phosphate => (S)-Lactaldehyde + Glycerone phosphate. L-Fuculose 1-phosphate <=> Glycerone phosphate + (S)-Lactaldehyde (R02262, EC 4.1.2.17). Catalysed by L-fuculose-phosphate aldolase: GETHOR_13590.
D-Allose 6-phosphate <=> D-Allulose 6-phosphate (R09030, EC 5.3.1.6). Catalysed by ribose 5-phosphate isomerase B: rpiB (GETHOR_01010).

## Modules complete in this genome
GDP-L-Fuc biosynthesis, GDP-Man => GDP-L-Fuc (M01016)
GDP-D-Rha biosynthesis, GDP-Man => GDP-D-Rha (M01018)
